L-valine degradation in Streptomyces lasalocidi

Class: Amino-acid degradation. Proteins placed by automatic annotation (unreviewed entries).

Member: valine dehydrogenase (NAD(+)) (EC 1.4.1.23). Genes: E4U91_16660 (A0A4U5WJC9)
  L-valine + NAD(+) + H2O = 3-methyl-2-oxobutanoate + NH4(+) + NADH + H(+) [RHEA:30763]
